Peptidoglycan biosynthesis - Mycobacterium lepromatosis
KEGG pathway mlm00550
Organism: Mycobacterium lepromatosis (Prokaryotes > Bacteria > Actinomycetota > Mycobacterium)
The steps and any description are KEGG's general ones. This genome's genes are matched to them by orthology.
Class: Metabolism > Glycan biosynthesis and metabolism

[Reactions]
  UDP-N-acetyl-alpha-D-glucosamine => UDP-N-acetyl-3-(1-carboxyvinyl)-D-glucosamine. Phosphoenolpyruvate + UDP-N-acetyl-alpha-D-glucosamine <=> UDP-N-acetyl-3-(1-carboxyvinyl)-D-glucosamine + Orthophosphate (R00660, EC 2.5.1.7). Catalysed by UDP-N-acetylglucosamine 1-carboxyvinyltransferase: murA (MLPF_1571).
  UDP-N-acetyl-3-(1-carboxyvinyl)-D-glucosamine => UDP-N-acetylmuramate. UDP-N-acetylmuramate + NAD+ <=> UDP-N-acetyl-3-(1-carboxyvinyl)-D-glucosamine + NADH + H+ (R03191, EC 1.3.1.98). Catalysed by UDP-N-acetylmuramate dehydrogenase: murB (MLPF_0414).
  UDP-N-acetylmuramate => UDP-N-acetylmuramoyl-L-alanine. ATP + UDP-N-acetylmuramate + L-Alanine <=> ADP + Orthophosphate + UDP-N-acetylmuramoyl-L-alanine (R03193, EC 6.3.2.8). Catalysed by UDP-N-acetylmuramate--alanine ligase: murC (MLPF_1381).
  UDP-N-acetylmuramoyl-L-alanine => UDP-N-acetylmuramoyl-L-alanyl-D-glutamate. ATP + UDP-N-acetylmuramoyl-L-alanine + D-Glutamate <=> ADP + Orthophosphate + UDP-N-acetylmuramoyl-L-alanyl-D-glutamate (R02783, EC 6.3.2.9). Catalysed by UDP-N-acetylmuramoylalanine--D-glutamate ligase: murD (MLPF_1378).
  UDP-N-acetylmuramoyl-L-alanyl-gamma-D-glutamyl-L-lysine + D-Alanyl-D-alanine => UDPMurNAc(oyl-L-Ala-D-gamma-Glu-L-Lys-D-Ala-D-Ala). ATP + UDP-N-acetylmuramoyl-L-alanyl-gamma-D-glutamyl-L-lysine + D-Alanyl-D-alanine <=> ADP + Orthophosphate + UDPMurNAc(oyl-L-Ala-D-gamma-Glu-L-Lys-D-Ala-D-Ala) (R04573, EC 6.3.2.10). Catalysed by UDP-N-acetylmuramoyl-tripeptide--D-alanyl-D-alanine ligase: murF (MLPF_1376).
  UDPMurNAc(oyl-L-Ala-D-gamma-Glu-L-Lys-D-Ala-D-Ala) + di-trans,poly-cis-Undecaprenyl phosphate => MurAc(oyl-L-Ala-D-gamma-Glu-L-Lys-D-Ala-D-Ala)-diphospho-undecaprenol. UDPMurNAc(oyl-L-Ala-D-gamma-Glu-L-Lys-D-Ala-D-Ala) + di-trans,poly-cis-Undecaprenyl phosphate <=> UMP + MurAc(oyl-L-Ala-D-gamma-Glu-L-Lys-D-Ala-D-Ala)-diphospho-undecaprenol (R05629, EC 2.7.8.13). Catalysed by phospho-N-acetylmuramoyl-pentapeptide-transferase: mraY (MLPF_1377).
  MurAc(oyl-L-Ala-D-gamma-Glu-L-Lys-D-Ala-D-Ala)-diphospho-undecaprenol => Undecaprenyl-diphospho-N-acetylmuramoyl-(N-acetylglucosamine)-L-alanyl-gamma-D-glutamyl-L-lysyl-D-alanyl-D-alanine. MurAc(oyl-L-Ala-D-gamma-Glu-L-Lys-D-Ala-D-Ala)-diphospho-undecaprenol + UDP-N-acetyl-alpha-D-glucosamine <=> Undecaprenyl-diphospho-N-acetylmuramoyl-(N-acetylglucosamine)-L-alanyl-gamma-D-glutamyl-L-lysyl-D-alanyl-D-alanine + UDP (R05662, EC 2.4.1.227). Catalysed by UDP-N-acetylglucosamine--N-acetylmuramyl-(pentapeptide) pyrophosphoryl-undecaprenol N-acetylglucosamine transferase: murG (MLPF_1380).
  Undecaprenyl-diphospho-N-acetylmuramoyl-(N-acetylglucosamine)-L-alanyl-gamma-D-glutamyl-L-lysyl-D-alanyl-D-alanine => Undecaprenyl-diphospho-N-acetylmuramoyl-(N-acetylglucosamine)-L-alanyl-D-isoglutaminyl-L-lysyl-D-alanyl-D-alanine. ATP + Undecaprenyl-diphospho-N-acetylmuramoyl-(N-acetylglucosamine)-L-alanyl-gamma-D-glutamyl-L-lysyl-D-alanyl-D-alanine + Ammonia <=> ADP + Orthophosphate + Undecaprenyl-diphospho-N-acetylmuramoyl-(N-acetylglucosamine)-L-alanyl-D-isoglutaminyl-L-lysyl-D-alanyl-D-alanine (R05030, EC 6.3.5.13). Catalysed by lipid II isoglutaminyl synthase (glutamine-hydrolysing): MLPF_2658; lipid II isoglutaminyl synthase (glutamine-hydrolysing): MLPF_2657.
  UDP-N-acetylmuramoyl-L-alanyl-D-glutamate => UDP-N-acetylmuramoyl-L-alanyl-gamma-D-glutamyl-meso-2,6-diaminopimelate. ATP + UDP-N-acetylmuramoyl-L-alanyl-D-glutamate + meso-2,6-Diaminoheptanedioate <=> ADP + Orthophosphate + UDP-N-acetylmuramoyl-L-alanyl-gamma-D-glutamyl-meso-2,6-diaminopimelate (R02788, EC 6.3.2.13). Catalysed by UDP-N-acetylmuramoyl-L-alanyl-D-glutamate--2,6-diaminopimelate ligase: murE (MLPF_1375).
  UDP-N-acetylmuramoyl-L-alanyl-gamma-D-glutamyl-meso-2,6-diaminopimelate + D-Alanyl-D-alanine => UDP-N-acetylmuramoyl-L-alanyl-D-glutamyl-6-carboxy-L-lysyl-D-alanyl-D-alanine. ATP + UDP-N-acetylmuramoyl-L-alanyl-gamma-D-glutamyl-meso-2,6-diaminopimelate + D-Alanyl-D-alanine <=> ADP + Orthophosphate + UDP-N-acetylmuramoyl-L-alanyl-D-glutamyl-6-carboxy-L-lysyl-D-alanyl-D-alanine (R04617, EC 6.3.2.10). Catalysed by UDP-N-acetylmuramoyl-tripeptide--D-alanyl-D-alanine ligase: murF.
  UDP-N-acetylmuramoyl-L-alanyl-D-glutamyl-6-carboxy-L-lysyl-D-alanyl-D-alanine + di-trans,poly-cis-Undecaprenyl phosphate => Undecaprenyl-diphospho-N-acetylmuramoyl-L-alanyl-D-glutamyl-meso-2,6-diaminopimeloyl-D-alanyl-D-alanine. UDP-N-acetylmuramoyl-L-alanyl-D-glutamyl-6-carboxy-L-lysyl-D-alanyl-D-alanine + di-trans,poly-cis-Undecaprenyl phosphate <=> UMP + Undecaprenyl-diphospho-N-acetylmuramoyl-L-alanyl-D-glutamyl-meso-2,6-diaminopimeloyl-D-alanyl-D-alanine (R05630, EC 2.7.8.13). Catalysed by phospho-N-acetylmuramoyl-pentapeptide-transferase: mraY.
  Undecaprenyl-diphospho-N-acetylmuramoyl-L-alanyl-D-glutamyl-meso-2,6-diaminopimeloyl-D-alanyl-D-alanine => Undecaprenyl-diphospho-N-acetylmuramoyl-(N-acetylglucosamine)-L-alanyl-D-glutamyl-meso-2,6-diaminopimeloyl-D-alanyl-D-alanine. Undecaprenyl-diphospho-N-acetylmuramoyl-L-alanyl-D-glutamyl-meso-2,6-diaminopimeloyl-D-alanyl-D-alanine + UDP-N-acetyl-alpha-D-glucosamine <=> Undecaprenyl-diphospho-N-acetylmuramoyl-(N-acetylglucosamine)-L-alanyl-D-glutamyl-meso-2,6-diaminopimeloyl-D-alanyl-D-alanine + UDP (R05032, EC 2.4.1.227). Catalysed by UDP-N-acetylglucosamine--N-acetylmuramyl-(pentapeptide) pyrophosphoryl-undecaprenol N-acetylglucosamine transferase: murG.
  UDP-N-acetyl-3-(1-carboxyvinyl)-D-glucosamine => UDP-N-acetylmuramate. UDP-N-acetylmuramate + NADP+ <=> UDP-N-acetyl-3-(1-carboxyvinyl)-D-glucosamine + NADPH + H+ (R03192, EC 1.3.1.98). Catalysed by UDP-N-acetylmuramate dehydrogenase: murB.
  D-Alanine <=> D-Alanyl-D-alanine. ATP + 2 D-Alanine <=> ADP + Orthophosphate + D-Alanyl-D-alanine (R01150, EC 6.3.2.4). Catalysed by D-alanine-D-alanine ligase: ddl (MLPF_0963).
  di-trans,poly-cis-Undecaprenyl diphosphate => di-trans,poly-cis-Undecaprenyl phosphate. di-trans,poly-cis-Undecaprenyl diphosphate + H2O <=> di-trans,poly-cis-Undecaprenyl phosphate + Orthophosphate (R05627, EC 3.6.1.27). Catalysed by undecaprenyl-diphosphatase: uppP (MLPF_1841).

[Other genes on the map]
  ftsI (MLPF_1374): penicillin-binding protein 2 [K03587; EC 3.4.16.4]
  pbpA (MLPF_0022): penicillin-binding protein [K05364]
  dacC (MLPF_1126): D-alanyl-D-alanine carboxypeptidase [K07258; EC 3.4.16.4]
  dacB (MLPF_0289): D-alanyl-D-alanine carboxypeptidase [K07259; EC 3.4.16.4, 3.4.21.-]
